L-leucine degradation in Hipposideros armiger

Class: Amino-acid degradation. Proteins placed by automatic annotation (unreviewed entries).

Sub-pathway: (S)-3-hydroxy-3-methylglutaryl-CoA from 3-isovaleryl-CoA
Step 1 of 3: isovaleryl-CoA dehydrogenase (EC 1.3.8.4); short-chain acyl-CoA dehydrogenase (EC 1.3.8.1). Genes: IVD (A0A8B7RHC6)
  3-methylbutanoyl-CoA + oxidized [electron-transfer flavoprotein] + H(+) = 3-methylbut-2-enoyl-CoA + reduced [electron-transfer flavoprotein] [RHEA:12276]
  hexanoyl-CoA + oxidized [electron-transfer flavoprotein] + H(+) = (2E)-hexenoyl-CoA + reduced [electron-transfer flavoprotein] [RHEA:43464]
  butanoyl-CoA + oxidized [electron-transfer flavoprotein] + H(+) = (2E)-butenoyl-CoA + reduced [electron-transfer flavoprotein] [RHEA:24004]
  pentanoyl-CoA + oxidized [electron-transfer flavoprotein] + H(+) = (2E)-pentenoyl-CoA + reduced [electron-transfer flavoprotein] [RHEA:43456]
Step 2 of 3: methylcrotonoyl-CoA carboxylase (EC 6.4.1.4). Genes: MCCC2 (A0A8B7QGC7)
  3-methylbut-2-enoyl-CoA + hydrogencarbonate + ATP = 3-methyl-(2E)-glutaconyl-CoA + ADP + phosphate + H(+) [RHEA:13589]
